A KEGG organism pathway
Organism: Lutra lutra (Eurasian river otter) (Eukaryotes > Animals > Mammals > Carnivora)
Derived from the reference map by orthology, which does not show that the pathway is active here.

Interactions and regulation (reference wiring, genes placed by orthology):
* CXCL8 group (CXCL8, CXCL9, CXCL10, CXCL11, CXCL12, CXCL13, CXCL16, CXCL14, CX3CL1, CCL1, CCL5, CCL14, CCL15, CCL16, CCL17, CCL19, CCL20, CCL21, CCL22, CCL24, CCL25, CCL26, CCL27, CCL28, 125093820 [CXCL1_2_3], 125093821 [CXCL1_2_3], 125093822 [CXCL1_2_3], 125093818 [CXCL5_6], 125094404 [PPBP], 125094405 [PF4], 125086144 [XCL], 125088018 [CCL2], 125087954 [CCL3], 125087955 [CCL3], 125087956 [CCL3], 125087957 [CCL4], 125088020 [CCL7], 125088019 [CCL8], 125087429 [CCL13]) activates CXCR2 group (CXCR2, CXCR1, CXCR3, CXCR4, CXCR5, CXCR6, XCR1, CX3CR1, CCR8, CCR6, CCR9, CCR4, CCR7, CCR3, CCR10, 125081230 [CCR5], 125081261 [CCR1]) by binding.
* CXCR2 group activates JAK2/JAK3 and GNAI2/GNAI1/GNAI3.
* CXCR2 group is linked to 125083151 [GNAQ] (relation type not given).
* JAK2/JAK3 activates STAT1 group (STAT1, STAT2, STAT3, 125087045 [STAT5B]) by phosphorylation.
* GNAI2/GNAI1/GNAI3 inhibits ADCY1 group (ADCY1, ADCY2, ADCY3, ADCY4, ADCY5, ADCY6, ADCY7, ADCY8, ADCY9).
* GNAI2/GNAI1/GNAI3 activates LYN group (LYN, HCK, FGR, SRC).
* GNAI2/GNAI1/GNAI3 dissociates from GNB1 group (GNB1, GNB2, GNB3, GNB4, GNB5, GNG2, GNG3, GNG4, GNG5, GNG7, GNG8, GNG10, GNG11, GNG14, GNG12, GNG13, GNGT1, GNGT2, 125091792 [GNG5], 125102919 [GNG5], 125108892 [GNG5], 125100232 [GNG12], 125102718 [GNG12]).
* ADCY1 group activates PRKACA/PRKACB via 3',5'-Cyclic AMP.
* GNB1 group activates PREX1, PIK3CD group (PIK3CD, PIK3CA, PIK3CB, PIK3R2, PIK3R3, PIK3R1) and PLCB2 group (PLCB2, PLCB1, PLCB4, PLCB3, PLCG1, PLCG2).
* PIK3CD group indirectly activates HRAS/KRAS/NRAS and PRKCZ.
* PIK3CD group activates AKT3/AKT2/AKT1 and PREX1 via Phosphatidylinositol-3,4,5-trisphosphate.
* PIK3CD group activates ITK.
* PIK3CD group activates PTK2 by phosphorylation.
* PRKCZ activates MAPK1/MAPK3.
* HRAS/KRAS/NRAS activates RAF1/BRAF.
* RAF1/BRAF activates MAP2K1 by phosphorylation.
* MAP2K1 activates MAPK1/MAPK3 by phosphorylation.
* PREX1 activates RAC1 group (RAC1, RAC2, RAC3, 125101158 [RAC1]).
* RAC1 group indirectly activates PAK1.
* AKT3/AKT2/AKT1 acts indirectly on CHUK/IKBKB/IKBKG (phosphorylation).
* AKT3/AKT2/AKT1 inhibits GSK3A/GSK3B and FOXO3 by phosphorylation.
* CHUK/IKBKB/IKBKG phosphorylates NFKBIA/NFKBIB.
* NFKBIA/NFKBIB dissociates from NFKB1/RELA.
* ITK activates VAV2/VAV1/VAV3.
* VAV2/VAV1/VAV3 activates RAC1 group and RHOA.
* VAV2/VAV1/VAV3 indirectly activates CDC42/125094750 [CDC42]/125107993 [CDC42].
* CDC42/125094750 [CDC42]/125107993 [CDC42] activates PAK1, WAS and the complex of PARD3 + PRKCZ + TIAM1.
* RHOA activates ROCK1/ROCK2.
* PTK2 activates PXN by phosphorylation.
* PTK2 binds BCAR1.
* BCAR1 binds CRKL/CRK.
* PLCB2 group activates D-myo-Inositol 1,4,5-trisphosphate.
* PLCB2 group activates PRKCB/PRKCD via Diacylglycerol.
* PRKCB/PRKCD indirectly activates NCF1 and PTK2B.
* PTK2B activates the complex of PTK2 + CRKL/CRK + BCAR1 + PXN.
* LYN group activates SHC1 group (SHC1, SHC2, SHC3, SHC4) and ITK.
* LYN group activates PIK3CD group, the complex of DOCK2 + ELMO1, PTK2B and PTK2 by phosphorylation.
* LYN group is linked to PIK3CG/PIK3R6/PIK3R5 (relation type not given).
* SHC1 group binds GRB2.
* GRB2 binds SOS2/SOS1.
* SOS2/SOS1 indirectly activates HRAS/KRAS/NRAS.
* PIK3CG/PIK3R6/PIK3R5 is linked to Phosphatidylinositol-3,4,5-trisphosphate (relation type not given).
* PIK3CG/PIK3R6/PIK3R5 is linked to ITK, PTK2, HRAS/KRAS/NRAS and PRKCZ (relation type not given).
* The complex of DOCK2 + ELMO1 activates RAC1 group.
* PTK2B binds PXN and CRKL/CRK.
* 125083151 [GNAQ] is linked to PLCB2 group (relation type not given).
* GRK1 group (GRK1, GRK7, GRK2, GRK3, GRK5, GRK4, GRK6) phosphorylates CXCR2 group.
* TIAM1 activates RAC1 group.
* ARRB1/ARRB2 binds CXCR2 group.
* Diacylglycerol indirectly activates RASGRP2.
* RASGRP2 activates RAP1A/RAP1B/125106325 [RAP1B].
* RAP1A/RAP1B/125106325 [RAP1B] indirectly activates CDC42/125094750 [CDC42]/125107993 [CDC42].
* Calcium cation indirectly activates RASGRP2.
* Calcium cation activates PRKCB/PRKCD.

Genes:
* GRK1 (125094868): rhodopsin kinase GRK1 [K00909; EC 2.7.11.14]
* GRK7 (125098147): rhodopsin kinase GRK7 [K00909; EC 2.7.11.14]
* GRK2 (125078662): beta-adrenergic receptor kinase 1 [K00910; EC 2.7.11.15]
* GRK3 (125081722): beta-adrenergic receptor kinase 2 isoform X1 [K00910; EC 2.7.11.15]
* PIK3CD (125096824): phosphatidylinositol 4,5-bisphosphate 3-kinase catalytic subunit delta isoform isoform X1 [K00922; EC 2.7.1.153]
* PIK3CA (125100627): phosphatidylinositol 4,5-bisphosphate 3-kinase catalytic subunit alpha isoform [K00922; EC 2.7.1.153]
* PIK3CB (125103868): phosphatidylinositol 4,5-bisphosphate 3-kinase catalytic subunit beta isoform [K00922; EC 2.7.1.153]
* PLCG1 (125109927): 1-phosphatidylinositol 4,5-bisphosphate phosphodiesterase gamma-1 isoform X1 [K01116; EC 3.1.4.11]
* BAD (125079150): Bcl-2-antagonist of cell death [K02158]
* NFKB1 (125093224): nuclear factor NF-kappa-B p105 subunit isoform X1 [K02580]
* NFKBIB (125088499): NF-kappa-B inhibitor beta isoform X1 [K02581]
* PIK3R2 (125082268): phosphatidylinositol 3-kinase regulatory subunit beta [K02649]
* PIK3R3 (125097558): phosphatidylinositol 3-kinase regulatory subunit gamma [K02649]
* PIK3R1 (125099801): phosphatidylinositol 3-kinase regulatory subunit alpha isoform X1 [K02649]
* HRAS (125078621): GTPase HRas isoform X1 [K02833]
* GSK3B (125097853): glycogen synthase kinase-3 beta isoform X1 [K03083; EC 2.7.11.26]
* SOS2 (125104149): son of sevenless [K03099]
* SOS1 (125109653): son of sevenless [K03099]
* CXCR1 (125096346): C-X-C chemokine receptor type 2-like [K04175]
* 125081261: C-C chemokine receptor type 1-like [K04176]
* CCR3 (125081249): C-C chemokine receptor type 3 [K04178]
* CCR4 (125086929): C-C chemokine receptor type 4 [K04179]
* 125081230: C-C chemokine receptor type 5 isoform X1 [K04180]
* CCR6 (125102920): C-C chemokine receptor type 6-like [K04181]
* CCR7 (125087858): C-C chemokine receptor type 7 [K04182]
* CCR8 (125086000): C-C chemokine receptor type 8-like [K04183]
* CCR9 (125081330): C-C chemokine receptor type 9 [K04184]
* CCR10 (125087363): C-C chemokine receptor type 10 [K04185]
* CXCR3 (125092438): C-X-C chemokine receptor type 3 [K04188]
* CXCR4 (125096040): C-X-C chemokine receptor type 4 [K04189]
* CXCR5 (125078286): C-X-C chemokine receptor type 5 [K04190]
* CXCR6 (125081305): C-X-C chemokine receptor type 6-like [K04191]
* CX3CR1 (125106254): CX3C chemokine receptor 1 [K04192]
* XCR1 (125081312): XC chemokine receptor 1 [K04193]
* PARD3 (125106409): partitioning defective 3 homolog isoform X1 [K04237]
* PRKACA (125083608): cAMP-dependent protein kinase catalytic subunit alpha isoform X1 [K04345; EC 2.7.11.11]
* PRKACB (125097539): cAMP-dependent protein kinase catalytic subunit beta isoform X1 [K04345; EC 2.7.11.11]
* GNG14 (125084299): putative guanine nucleotide-binding protein G(I)/G(S)/G(O) subunit gamma-14 [K04347]
* GNG12 (125098222): guanine nucleotide-binding protein G(I)/G(S)/G(O) subunit gamma-12-like [K04347]
* 125100232: guanine nucleotide-binding protein G(I)/G(S)/G(O) subunit gamma-12 [K04347]
* 125102718: guanine nucleotide-binding protein G(I)/G(S)/G(O) subunit gamma-12-like [K04347]
* RAP1A (125096746): Ras-related protein Rap-1A [K04353]
* GRB2 (125087106): growth factor receptor-bound protein 2 [K04364]
* BRAF (125080584): serine/threonine-protein kinase B-raf isoform X1 [K04365; EC 2.7.11.1]
* RAF1 (125108469): RAF proto-oncogene serine/threonine-protein kinase isoform X1 [K04366; EC 2.7.11.1]
* MAP2K1 (125105594): dual specificity mitogen-activated protein kinase kinase 1 isoform X1 [K04368; EC 2.7.12.2]
* MAPK1 (125081690): mitogen-activated protein kinase 1 [K04371; EC 2.7.11.24]
* MAPK3 (125090203): mitogen-activated protein kinase 3 [K04371; EC 2.7.11.24]
* RAC1 (125090900): ras-related C3 botulinum toxin substrate 1 [K04392]
* 125101158: ras-related C3 botulinum toxin substrate 1-like [K04392]
* 125094750: cell division control protein 42 homolog [K04393]
* CDC42 (125097697): cell division control protein 42 homolog isoform X1 [K04393]
* 125107993: cell division control protein 42 homolog [K04393]
* PAK1 (125080073): serine/threonine-protein kinase PAK 1 [K04409; EC 2.7.11.1]
* CRKL (125082002): C-crk adapter molecule crk [K04438]
* CRK (125087250): C-crk adapter molecule crk [K04438]
* ARRB1 (125078624): beta-arrestin-1 isoform X1 [K04439]
* ARRB2 (125086632): beta-arrestin-2 [K04439]
* JAK2 (125083905): tyrosine-protein kinase JAK2 [K04447; EC 2.7.10.2]
* AKT3 (125086439): RAC-gamma serine/threonine-protein kinase isoform X1 [K04456; EC 2.7.11.1]
* AKT2 (125089561): RAC-beta serine/threonine-protein kinase isoform X1 [K04456; EC 2.7.11.1]
* AKT1 (125104283): RAC-alpha serine/threonine-protein kinase [K04456; EC 2.7.11.1]
* CHUK (125084339): LOW QUALITY PROTEIN: inhibitor of nuclear factor kappa-B kinase subunit alpha-like [K04467; EC 2.7.11.10]
* RHOA (125080203): transforming protein RhoA [K04513]
* ROCK1 (125081945): rho-associated protein kinase 1 isoform X1 [K04514; EC 2.7.11.39]
* GNB1 (125097029): guanine nucleotide-binding protein G(I)/G(S)/G(T) subunit beta-1 [K04536]
* GNB2 (125090700): guanine nucleotide-binding protein G(I)/G(S)/G(T) subunit beta-2 [K04537]
* GNB4 (125100670): guanine nucleotide-binding protein subunit beta-4 [K04538]
* GNB5 (125104139): guanine nucleotide-binding protein subunit beta-5 isoform X1 [K04539]
* GNG3 (125078812): guanine nucleotide-binding protein G(I)/G(S)/G(O) subunit gamma-3 [K04540]
* GNG4 (125084842): guanine nucleotide-binding protein G(I)/G(S)/G(O) subunit gamma-4 [K04541]
* 125091792: guanine nucleotide-binding protein G(I)/G(S)/G(O) subunit gamma-5 [K04542]
* GNG5 (125096974): guanine nucleotide-binding protein G(I)/G(S)/G(O) subunit gamma-5 [K04542]
* 125102919: guanine nucleotide-binding protein G(I)/G(S)/G(O) subunit gamma-5 [K04542]
* 125108892: guanine nucleotide-binding protein G(I)/G(S)/G(O) subunit gamma-5 [K04542]
* GNG7 (125087151): guanine nucleotide-binding protein G(I)/G(S)/G(O) subunit gamma-7 [K04543]
* GNG8 (125090017): guanine nucleotide-binding protein G(I)/G(S)/G(O) subunit gamma-8 [K04544]
* GNG10 (125083123): guanine nucleotide-binding protein G(I)/G(S)/G(O) subunit gamma-10 [K04545]
* GNG11 (125081153): guanine nucleotide-binding protein G(I)/G(S)/G(O) subunit gamma-11 [K04546]
* GNG13 (125090746): guanine nucleotide-binding protein G(I)/G(S)/G(O) subunit gamma-13 [K04547]
* GNGT1 (125081152): guanine nucleotide-binding protein G(T) subunit gamma-T1 [K04548]
* GNGT2 (125086931): guanine nucleotide-binding protein G(I)/G(S)/G(O) subunit gamma-T2 [K04549]
* GNAI2 (125079775): guanine nucleotide-binding protein G(i) subunit alpha-2 [K04630]
* GNAI1 (125081463): guanine nucleotide-binding protein G(i) subunit alpha-1 [K04630]
* GNAI3 (125097631): guanine nucleotide-binding protein G(i) subunit alpha-3 [K04630]
* 125083151: guanine nucleotide-binding protein G(q) subunit alpha [K04634]
* STAT3 (125086956): signal transducer and activator of transcription 3 isoform X1 [K04692]
* NFKBIA (125105211): NF-kappa-B inhibitor alpha [K04734]
* RELA (125078405): transcription factor p65 isoform X1 [K04735]
* CXCR2 (125096351): C-X-C chemokine receptor type 2 [K05050]
* 125094405: platelet factor 4-like [K05407]
* 125087954: regakine-1-like [K05408]
* 125087955: C-C motif chemokine 3 [K05408]
* 125087956: C-C motif chemokine 3-like [K05408]
* CXCL9 (125093855): C-X-C motif chemokine 9 [K05416]
* 125093820: C-X-C motif chemokine 1/2/3 [K05505]
* 125093821: C-X-C motif chemokine 1/2/3 [K05505]
* 125093822: C-X-C motif chemokine 1/2/3 [K05505]
* 125093818: C-X-C motif chemokine 5/6 [K05506]
* 125086144: C motif chemokine [K05507]
* CX3CL1 (125089709): C-X3-C motif chemokine 1 [K05508]
* 125088020: C-C motif chemokine 7 [K05509]
* CCL15 (125088044): C-C motif chemokine 15/23 [K05511]
* CCL19 (125083417): C-C motif chemokine 19 [K05512]
* CCL28 (125100600): C-C motif chemokine 28 [K05513]
* CCL1 (125086664): C-C motif chemokine 1 [K05514]
* SRC (125108930): proto-oncogene tyrosine-protein kinase Src isoform X1 [K05704; EC 2.7.10.2]
* PTK2 (125097541): focal adhesion kinase 1 isoform X1 [K05725; EC 2.7.10.2]
* BCAR1 (125089499): breast cancer anti-estrogen resistance 1 [K05726]
* VAV2 (125083191): guanine nucleotide exchange factor VAV [K05730]
* VAV1 (125086186): guanine nucleotide exchange factor VAV [K05730]
* VAV3 (125097010): guanine nucleotide exchange factor VAV [K05730]
* TIAM1 (125095150): T-lymphoma invasion and metastasis-inducing protein 1 [K05731]
* WAS (125092194): wiskott-Aldrich syndrome protein isoform X1 [K05747]
* PXN (125081963): paxillin [K05760]
* LYN (125096997): tyrosine-protein kinase Lyn isoform X1 [K05854; EC 2.7.10.2]
* PLCB2 (125105190): 1-phosphatidylinositol 4,5-bisphosphate phosphodiesterase beta-2 isoform X1 [K05858; EC 3.1.4.11]
* PLCB1 (125108695): LOW QUALITY PROTEIN: 1-phosphatidylinositol 4,5-bisphosphate phosphodiesterase beta-1-like [K05858; EC 3.1.4.11]
* PLCB4 (125108926): 1-phosphatidylinositol 4,5-bisphosphate phosphodiesterase beta-4 isoform X1 [K05858; EC 3.1.4.11]
* PLCB3 (125110237): 1-phosphatidylinositol 4,5-bisphosphate phosphodiesterase beta-3 [K05858; EC 3.1.4.11]
* PLCG2 (125089755): 1-phosphatidylinositol 4,5-bisphosphate phosphodiesterase gamma-2 isoform X1 [K05859; EC 3.1.4.11]
* PTK2B (125092973): protein-tyrosine kinase 2-beta isoform X1 [K05871; EC 2.7.10.2]
* PRKCD (125078754): protein kinase C delta type [K06068; EC 2.7.11.13]
* SHC1 (125086356): SHC-transforming protein 1 [K06279]
* IKBKB (125094028): inhibitor of nuclear factor kappa-B kinase subunit beta [K07209; EC 2.7.11.10]
* IKBKG (125091312): inhibitor of nuclear factor kappa-B kinase subunit gamma [K07210]
* ITK (125100819): tyrosine-protein kinase ITK/TSK [K07363; EC 2.7.10.2]
* GNB3 (125106051): guanine nucleotide-binding protein G(I)/G(S)/G(T) subunit beta-3 [K07825]
* GNG2 (125104715): guanine nucleotide-binding protein G(I)/G(S)/G(O) subunit gamma-2 isoform X1 [K07826]
* KRAS (125106241): GTPase KRas isoform X1 [K07827]
* NRAS (125098043): GTPase NRas [K07828]
* 125106325: ras-related protein Rap-1b-like protein [K07836]
* RAP1B (125107556): ras-related protein Rap-1b [K07836]
* RAC2 (125107249): Ras-related C3 botulinum toxin substrate 2 [K07860]
* RAC3 (125086620): Ras-related C3 botulinum toxin substrate 3 [K07861]
* NCF1 (125090471): neutrophil cytosol factor 1 [K08011]
* ADCY1 (125081029): adenylate cyclase type 1 isoform X1 [K08041; EC 4.6.1.1]
* ADCY2 (125099871): adenylate cyclase type 2 [K08042; EC 4.6.1.1]
* ADCY3 (125108687): adenylate cyclase type 3 isoform X1 [K08043; EC 4.6.1.1]
* ADCY4 (125104720): adenylate cyclase type 4 isoform X1 [K08044; EC 4.6.1.1]
* ADCY5 (125103305): adenylate cyclase type 5 [K08045; EC 4.6.1.1]
* ADCY6 (125106490): adenylate cyclase type 6 [K08046; EC 4.6.1.1]
* ADCY7 (125088705): adenylate cyclase type 7 isoform X1 [K08047; EC 4.6.1.1]
* ADCY8 (125098951): adenylate cyclase type 8 isoform X1 [K08048; EC 4.6.1.1]
* ADCY9 (125091072): adenylate cyclase type 9 [K08049; EC 4.6.1.1]
* GRK5 (125084243): G protein-coupled receptor kinase 5 isoform X1 [K08291; EC 2.7.11.16]
* GRK4 (125093485): G protein-coupled receptor kinase 4-like isoform X1 [K08291; EC 2.7.11.16]
* GRK6 (125100066): G protein-coupled receptor kinase 6 isoform X1 [K08291; EC 2.7.11.16]
* GSK3A (125088817): glycogen synthase kinase-3 alpha [K08822; EC 2.7.11.26]
* FGR (125098407): tyrosine-protein kinase Fgr [K08891; EC 2.7.10.2]
* HCK (125109120): tyrosine-protein kinase HCK isoform X1 [K08893; EC 2.7.10.2]
* FOXO3 (125101725): LOW QUALITY PROTEIN: forkhead box protein O3-like [K09408]
* 125094404: platelet basic protein [K10029]
* CXCL8 (125094403): interleukin-8 [K10030]
* CXCL12 (125084462): stromal cell-derived factor 1 isoform X1 [K10031]
* CXCL13 (125093884): C-X-C motif chemokine 13 [K10032]
* CXCL14 (125100665): C-X-C motif chemokine 14 [K10033]
* CXCL16 (125086633): C-X-C motif chemokine 16 [K10035]
* JAK3 (125082365): tyrosine-protein kinase JAK3 isoform X1 [K11218; EC 2.7.10.2]
* STAT1 (125095018): signal transducer and activator of transcription 1-alpha/beta isoform X1 [K11220]
* STAT2 (125106747): signal transducer and activator of transcription 2-like isoform X1 [K11221]
* 125087045: signal transducer and activator of transcription 5B isoform X1 [K11224]
* RASGRP2 (125078503): RAS guanyl-releasing protein 2 [K12361]
* PREX1 (125108641): phosphatidylinositol-3,4,5-trisphosphate-dependent Rac exchanger 1 protein [K12365]
* ELMO1 (125081055): engulfment and cell motility protein 1 [K12366]
* DOCK2 (125099858): dedicator of cytokinesis protein 2 [K12367]
* CCL5 (125087970): C-C motif chemokine 5 [K12499]
* CXCL10 (125093857): C-X-C motif chemokine 10-like [K12671]
* CXCL11 (125093856): C-X-C motif chemokine 11 [K12672]
* 125087957: C-C motif chemokine 4 [K12964]
* CCL25 (125085887): C-C motif chemokine 25 [K13072]
* 125088018: C-C motif chemokine 2 [K14624]
* CCL20 (125096303): C-C motif chemokine 20 [K14625]
* CCL21 (125083606): C-C motif chemokine 21 [K16062]
* 125087429: C-C motif chemokine 13 [K16595]
* 125088019: C-C motif chemokine 8 [K16596]
* CCL27 (125083416): C-C motif chemokine 27 [K16598]
* ROCK2 (125108362): rho-associated protein kinase 2 isoform X1 [K17388; EC 2.7.11.39]
* SHC2 (125087478): SHC-transforming protein 2 [K17447]
* SHC3 (125083737): SHC-transforming protein 3 [K17448]
* SHC4 (125105042): SHC-transforming protein 4 [K17449]
* PRKCZ (125097025): protein kinase C zeta type isoform X1 [K18952; EC 2.7.11.13]
* PRKCB (125090366): protein kinase C beta type [K19662; EC 2.7.11.13]
* CCL17 (125089401): C-C motif chemokine 17 [K21083]
* CCL14 (125088002): C-C motif chemokine 14 [K21092]
* CCL16 (125088004): C-C motif chemokine 16 [K21093]
* CCL22 (125090019): C-C motif chemokine 22 [K21095]
* CCL26 (125090720): C-C motif chemokine 26 [K21096]
* CCL24 (125090719): C-C motif chemokine 24 [K21097]
* PIK3CG (125080755): phosphatidylinositol 4,5-bisphosphate 3-kinase catalytic subunit gamma isoform [K21289; EC 2.7.1.153]
* PIK3R6 (125087442): phosphoinositide 3-kinase regulatory subunit 6-like isoform X1 [K21290]
* PIK3R5 (125087583): phosphoinositide 3-kinase regulatory subunit 5 isoform X1 [K21290]

The pathway described above: Chemokine signaling pathway - Lutra lutra (Eurasian river otter)
KEGG pathway llv04062
Class: Organismal Systems > Immune system
